Nutrient uptake > nitrogen assimilation > ammonium assimilation > glutamine synthetase activities
Petunia axillaris, MapMan bin assignment (PLAZA 5.0)

Identifier: 25.1.4.1
Parent bin: Nutrient uptake > nitrogen assimilation > ammonium assimilation
Child terms with annotated genes: Nutrient uptake > nitrogen assimilation > ammonium assimilation > glutamine synthetase activities > cytosolic glutamine synthetase (GLN1) (3); Nutrient uptake > nitrogen assimilation > ammonium assimilation > glutamine synthetase activities > plastidial glutamine synthetase (GLN2) (1)

Nutrient uptake > nitrogen assimilation > ammonium assimilation > glutamine synthetase activities > cytosolic glutamine synthetase (GLN1) (3):
Peaxi162Scf01350g00126, Peaxi162Scf01424g00014, Peaxi162Scf00562g00216

Nutrient uptake > nitrogen assimilation > ammonium assimilation > glutamine synthetase activities > plastidial glutamine synthetase (GLN2) (1):
Peaxi162Scf00095g00720
